Degradation of flavonoids - Tritonibacter scottomollicae
KEGG pathway tsco00946
Organism: Tritonibacter scottomollicae (Prokaryotes > Bacteria > Alphaproteobacteria > Tritonibacter)
Genes are placed on KEGG's reference pathway by orthology. The organism may not use every step.
Class: Metabolism > Biosynthesis of other secondary metabolites

Flavonoids are polyphenolic compounds with the C6-C3-C6 skeleton structure. Natural flavonoids, including their O-glycoside and C-glycoside forms, are synthesized as plant secondary metabolites and thus ubiquitously found in foods of plant origin. Because of the potential health benefits of dietary flavonoids, there has been much interest in characterizing the involvement of gut microbiome and identifying key metabolites and their interactions. For example, equol metabolized from soy products is known to have estrogenic activity.

Reactions
Daidzin => Daidzein. Daidzin + H2O <=> Daidzein + beta-D-Glucose (R13051, EC 3.2.1.21). Catalysed by beta-glucosidase: R1T40_00565.
Genistin => Genistein. Genistin + H2O <=> Genistein + beta-D-Glucose (R13052, EC 3.2.1.21). Catalysed by beta-glucosidase: R1T40_00565.
Isoquercitrin => Quercetin. Isoquercitrin + H2O <=> Quercetin + beta-D-Glucose (R13065, EC 3.2.1.21). Catalysed by beta-glucosidase: R1T40_00565.
Naringenin 7-O-beta-D-glucoside => Naringenin. Naringenin 7-O-beta-D-glucoside + H2O <=> Naringenin + beta-D-Glucose (R13081, EC 3.2.1.21). Catalysed by beta-glucosidase: R1T40_00565.
